CTP biosynthesis via salvage pathway in Aeromonas dhakensis

Class: Pyrimidine metabolism. Proteins placed by automatic annotation (unreviewed entries).

Sub-pathway: CTP from cytidine
Step 1 of 3: uridine/cytidine kinase (EC 2.7.1.48). Genes: udk (HMPREF1171_01287, K1JB34)
  cytidine + ATP = CMP + ADP + H(+) [RHEA:24674]
  uridine + ATP = UMP + ADP + H(+) [RHEA:16825]
